FMN biosynthesis in Parashewanella spongiae

Class: Cofactor biosynthesis. Proteins placed by automatic annotation (unreviewed entries).

Sub-pathway: FMN from riboflavin (ATP route)
Step 1 of 1: riboflavin kinase (EC 2.7.1.26); FAD synthase (EC 2.7.7.2). Genes: D5R81_14215 (A0A3A6TK72)
  riboflavin + ATP = FMN + ADP + H(+) [RHEA:14357]
  FMN + ATP + H(+) = FAD + diphosphate [RHEA:17237]
